# Araha.8148s0009 targets

Organism: Arabidopsis halleri
Source: PlantRegMap
Method: promoter motif matches that lie in conserved elements or pass the FunTFBS conservation filter

Targets with a functional binding site (FunTFBS) (91):
Araha.19087s0003, Araha.26713s0002, Araha.4433s0010, Araha.33356s0002, Araha.9637s0001, Araha.19157s0011, Araha.7837s0020, Araha.7802s0020, Araha.12494s0001, Araha.23250s0001, Araha.12285s0005, Araha.1353s0003, Araha.4092s0015, Araha.4507s0003, Araha.54322s0004, Araha.7283s0007, Araha.1196s0002, Araha.16709s0001, Araha.13412s0002, Araha.33356s0003, Araha.17406s0001, Araha.19411s0001, Araha.1589s0003, Araha.6310s0001, Araha.10007s0011,
Araha.8967s0007, Araha.12133s0006, Araha.8887s0002, Araha.13949s0008, Araha.0656s0018, Araha.18775s0003, Araha.2459s0008, Araha.10781s0002, Araha.5396s0005, Araha.4092s0014, Araha.5030s0001, Araha.2124s0002, Araha.9087s0002, Araha.13651s0010, Araha.2722s0004, Araha.14349s0002, Araha.2119s0017, Araha.9655s0003, Araha.14349s0003, Araha.10415s0019, Araha.0568s0007, Araha.8989s0003, Araha.6605s0007, Araha.2119s0002, Araha.3597s0017,
Araha.0656s0019, Araha.0665s0006, Araha.16136s0004, Araha.17969s0003, Araha.3362s0036, Araha.2878s0006, Araha.0539s0001, Araha.18775s0004, Araha.0568s0006, Araha.0351s0002, Araha.29413s0009, Araha.12285s0006, Araha.1403s0003, Araha.11050s0004, Araha.14171s0001, Araha.26713s0001, Araha.1407s0030, Araha.6262s0004, Araha.12210s0001, Araha.22085s0004, Araha.6970s0013, Araha.2722s0003, Araha.34447s0001, Araha.0665s0007, Araha.1272s0006,
Araha.1353s0004, Araha.4747s0007, Araha.5498s0026, Araha.13048s0009, Araha.10230s0012, Araha.4507s0002, Araha.0602s0027, Araha.0971s0013, Araha.39200s0002, Araha.7640s0010, Araha.3202s0007, Araha.26563s0004, Araha.30214s0004, Araha.5731s0003, Araha.25593s0003, Araha.7647s0005

Targets with a motif in a conserved element (405):
Araha.18038s0003, Araha.5102s0014, Araha.4747s0004, Araha.7635s0002, Araha.12072s0004, Araha.8356s0001, Araha.13651s0008, Araha.13516s0008, Araha.10007s0008, Araha.15705s0004, Araha.16662s0001, Araha.32519s0001, Araha.18846s0001, Araha.7109s0006, Araha.8674s0016, Araha.2214s0004, Araha.10294s0026, Araha.6817s0010, Araha.9424s0002, Araha.7962s0011, Araha.9474s0010, Araha.0971s0004, Araha.14319s0011, Araha.9156s0001, Araha.0129s0004,
Araha.10723s0003, Araha.4414s0014, Araha.1578s0028, Araha.19845s0018, Araha.15352s0006, Araha.0879s0006, Araha.14705s0004, Araha.10656s0016, Araha.18863s0002, Araha.43105s0001, Araha.35607s0006, Araha.1089s0006, Araha.32690s0005, Araha.12648s0004, Araha.10643s0006, Araha.10017s0007, Araha.11825s0009, Araha.3134s0005, Araha.5534s0012, Araha.35400s0007, Araha.3353s0007, Araha.9442s0002, Araha.1433s0013, Araha.5904s0002, Araha.11952s0004,
Araha.5540s0012, Araha.11737s0013, Araha.8306s0022, Araha.2773s0006, Araha.20713s0001, Araha.19449s0003, Araha.8413s0005, Araha.2280s0003, Araha.3205s0027, Araha.33049s0005, Araha.5366s0007, Araha.10896s0006, Araha.12053s0002, Araha.5854s0001, Araha.12544s0005, Araha.19031s0001, Araha.14402s0001, Araha.0049s0003, Araha.17789s0001, Araha.4414s0015, Araha.4673s0006, Araha.3975s0017, Araha.1407s0009, Araha.11471s0001, Araha.22349s0002,
Araha.17586s0003, Araha.7076s0001, Araha.5131s0007, Araha.23435s0002, Araha.0368s0009, Araha.5942s0006, Araha.25299s0012, Araha.1578s0027, Araha.5144s0009, Araha.6003s0001, Araha.1122s0014, Araha.4260s0004, Araha.4654s0001, Araha.28413s0005, Araha.29531s0007, Araha.3093s0030, Araha.5892s0004, Araha.35929s0002, Araha.12666s0002, Araha.8092s0012, Araha.1486s0003, Araha.13924s0006, Araha.4996s0014, Araha.22521s0002, Araha.18278s0013,
Araha.1483s0004, Araha.24257s0002, Araha.49879s0003, Araha.5892s0002, Araha.20492s0002, Araha.10656s0005, Araha.7154s0005, Araha.2521s0006, Araha.17452s0002, Araha.29752s0003, Araha.7395s0001, Araha.0550s0049, Araha.8674s0017, Araha.12224s0003, Araha.10643s0019, Araha.40600s0009, Araha.5052s0040, Araha.1416s0009, Araha.14454s0001, Araha.27797s0004, Araha.6332s0003, Araha.38174s0001, Araha.27825s0003, Araha.27115s0001, Araha.2525s0001,
Araha.14169s0016, Araha.12520s0010, Araha.8092s0028, Araha.10723s0001, Araha.8689s0017, Araha.4968s0008, Araha.11372s0002, Araha.12913s0001, Araha.2878s0007, Araha.4080s0006, Araha.3597s0006, Araha.8063s0001, Araha.1373s0009, Araha.48445s0001, Araha.2759s0005, Araha.8907s0004, Araha.2773s0017, Araha.12520s0003, Araha.6174s0009, Araha.12648s0003, Araha.7168s0001, Araha.2214s0003, Araha.19354s0001, Araha.2765s0002, Araha.10643s0011,
Araha.14231s0001, Araha.3199s0019, Araha.16118s0003, Araha.1578s0034, Araha.57632s0001, Araha.1610s0003, Araha.14387s0015, Araha.1918s0009, Araha.2525s0002, Araha.6170s0002, Araha.2991s0006, Araha.10294s0030, Araha.19953s0006, Araha.4536s0002, Araha.9576s0002, Araha.2296s0017, Araha.11630s0003, Araha.3105s0018, Araha.1578s0033, Araha.23810s0004, Araha.4507s0012, Araha.21880s0001, Araha.3034s0030, Araha.2190s0006, Araha.5856s0007,
Araha.8306s0012, Araha.7400s0002, Araha.5004s0012, Araha.11359s0003, Araha.5647s0002, Araha.1503s0011, Araha.5106s0002, Araha.27797s0003, Araha.2117s0003, Araha.15811s0008, Araha.2549s0001, Araha.9536s0004, Araha.4300s0014, Araha.1298s0017, Araha.21010s0013, Araha.26207s0002, Araha.13516s0016, Araha.1742s0007, Araha.10643s0018, Araha.13863s0005, Araha.17479s0004, Araha.14387s0004, Araha.17962s0004, Araha.5354s0007, Araha.0897s0008,
Araha.24212s0003, Araha.19790s0001, Araha.4736s0003, Araha.6729s0001, Araha.12793s0002, Araha.4647s0005, Araha.0632s0029, Araha.2816s0002, Araha.37983s0004, Araha.11287s0003, Araha.30733s0001, Araha.5904s0001, Araha.4260s0003, Araha.8919s0007, Araha.9570s0014, Araha.2779s0008, Araha.10304s0003, Araha.17006s0002, Araha.20765s0006, Araha.3774s0007, Araha.0129s0003, Araha.16057s0008, Araha.3111s0006, Araha.0439s0004, Araha.14366s0001,
Araha.2867s0002, Araha.22235s0001, Araha.3403s0010, Araha.12666s0019, Araha.2249s0008, Araha.27603s0005, Araha.6840s0006, Araha.10976s0014, Araha.3974s0002, Araha.1084s0046, Araha.0293s0004, Araha.18004s0009, Araha.10082s0001, Araha.8171s0001, Araha.3205s0003, Araha.0138s0028, Araha.10518s0004, Araha.49879s0002, Araha.0358s0002, Araha.46031s0002, Araha.2597s0020, Araha.39200s0007, Araha.19066s0004, Araha.3449s0007, Araha.1420s0015,
Araha.20713s0002, Araha.0447s0001, Araha.10203s0007, Araha.1006s0003, Araha.46068s0001, Araha.0783s0003, Araha.38372s0007, Araha.4300s0012, Araha.7904s0004, Araha.2210s0005, Araha.30828s0007, Araha.14231s0002, Araha.6840s0007, Araha.0887s0003, Araha.4235s0014, Araha.3806s0016, Araha.0887s0013, Araha.3706s0001, Araha.11532s0001, Araha.11285s0001, Araha.41052s0003, Araha.7900s0004, Araha.37601s0007, Araha.12632s0007, Araha.3093s0031,
Araha.4647s0006, Araha.26185s0005, Araha.20986s0002, Araha.3224s0006, Araha.1918s0010, Araha.23215s0003, Araha.20436s0006, Araha.7683s0002, Araha.17452s0005, Araha.3403s0011, Araha.38628s0001, Araha.11737s0008, Araha.0049s0004, Araha.8855s0003, Araha.0529s0001, Araha.14540s0005, Araha.3093s0006, Araha.5820s0005, Araha.24952s0002, Araha.23780s0002, Araha.3105s0031, Araha.27825s0004, Araha.0009s0005, Araha.30365s0004, Araha.39200s0005,
Araha.1612s0003, Araha.1306s0001, Araha.17797s0004, Araha.1865s0005, Araha.4235s0007, Araha.10219s0008, Araha.17303s0002, Araha.4747s0005, Araha.19457s0003, Araha.0183s0004, Araha.3205s0004, Araha.7024s0005, Araha.11357s0009, Araha.3105s0030, Araha.20800s0007, Araha.33049s0006, Araha.10868s0003, Araha.9925s0012, Araha.7575s0003, Araha.2977s0010, Araha.7904s0003, Araha.7761s0002, Araha.5854s0002, Araha.7805s0009, Araha.5839s0002,
Araha.11737s0007, Araha.1602s0007, Araha.12520s0007, Araha.42325s0001, Araha.47708s0006, Araha.10709s0002, Araha.3284s0017, Araha.1295s0003, Araha.18319s0010, Araha.3286s0003, Araha.8534s0004, Araha.38658s0002, Araha.6832s0002, Araha.7575s0007, Araha.6396s0012, Araha.2521s0007, Araha.14813s0013, Araha.2258s0004, Araha.4353s0012, Araha.3111s0005, Araha.1876s0002, Araha.27014s0006, Araha.4285s0001, Araha.1448s0014, Araha.7100s0006,
Araha.2152s0004, Araha.12632s0008, Araha.4414s0016, Araha.10415s0003, Araha.0222s0002, Araha.2699s0004, Araha.0887s0006, Araha.7109s0016, Araha.18696s0004, Araha.2637s0017, Araha.13516s0007, Araha.27768s0008, Araha.6074s0002, Araha.1929s0002, Araha.3284s0024, Araha.5954s0001, Araha.4378s0002, Araha.26867s0002, Araha.13143s0003, Araha.13521s0002, Araha.4221s0001, Araha.15705s0005, Araha.6832s0003, Araha.10643s0012, Araha.1929s0003,
Araha.2991s0005, Araha.4235s0013, Araha.9836s0005, Araha.7223s0009, Araha.29465s0002, Araha.3323s0008, Araha.10973s0013, Araha.2632s0001, Araha.19321s0010, Araha.0863s0004, Araha.1118s0001, Araha.6366s0010, Araha.20560s0007, Araha.22349s0003, Araha.1929s0005, Araha.4197s0005, Araha.13755s0003, Araha.7517s0017, Araha.0279s0001, Araha.0173s0001, Araha.15447s0009, Araha.5004s0011, Araha.13755s0002, Araha.1584s0003, Araha.35607s0005,
Araha.10817s0004, Araha.10508s0001, Araha.1084s0012, Araha.4571s0001, Araha.6170s0003
